Cyanoamino acid metabolism - Paenilisteria weihenstephanensis
KEGG pathway lwi00460
Organism: Paenilisteria weihenstephanensis (Prokaryotes > Bacteria > Bacilli > Paenilisteria)
The steps and any description are KEGG's general ones. This genome's genes are matched to them by orthology.
Class: Metabolism > Metabolism of other amino acids

[Reactions]
  L-Asparagine => L-Aspartate. L-Asparagine + H2O <=> L-Aspartate + Ammonia (R00485, EC 3.5.1.1). Catalysed by L-asparaginase: UE46_06790.
  Dhurrin => (S)-4-Hydroxymandelonitrile. Dhurrin + H2O <=> (S)-4-Hydroxymandelonitrile + beta-D-Glucose (R10035, EC 3.2.1.21). Catalysed by beta-glucosidase: UE46_01110, UE46_13470, UE46_14550.
  Glycine <=> L-Serine. 5,10-Methylenetetrahydrofolate + Glycine + H2O <=> Tetrahydrofolate + L-Serine (R00945, EC 2.1.2.1). Catalysed by glycine hydroxymethyltransferase: UE46_02440.
  Prunasin => Mandelonitrile. Prunasin + H2O <=> Mandelonitrile + D-Glucose (R02558, EC 3.2.1.21). Catalysed by beta-glucosidase: UE46_01110, UE46_13470, UE46_14550.
  Amygdalin => Prunasin. Prunasin + D-Glucose <=> Amygdalin + H2O (R02985, EC 3.2.1.21). Catalysed by beta-glucosidase: UE46_01110, UE46_13470, UE46_14550.
  Lotaustralin => (2R)-2-Hydroxy-2-methylbutanenitrile. Lotaustralin + H2O <=> (2R)-2-Hydroxy-2-methylbutanenitrile + beta-D-Glucose (R10039, EC 3.2.1.21). Catalysed by beta-glucosidase: UE46_01110, UE46_13470, UE46_14550.
  Linamarin => Acetone cyanohydrin. Linamarin + H2O <=> Acetone cyanohydrin + beta-D-Glucose (R10040, EC 3.2.1.21). Catalysed by beta-glucosidase: UE46_01110, UE46_13470, UE46_14550.
